AMP biosynthesis via salvage pathway in Marinobacterium stanieri

Class: Purine metabolism. Proteins placed by automatic annotation (unreviewed entries).

Sub-pathway: AMP from ADP
Step 1 of 1: adenylate kinase (EC 2.7.4.3). Genes: adk (SAMN05421647_104335, A0A1N6SLH7)
  AMP + ATP = 2 ADP [RHEA:12973]

Sub-pathway: AMP from adenine
Step 1 of 1: adenine phosphoribosyltransferase (EC 2.4.2.7). Genes: apt (SAMN05421647_102104, A0A1N6PXZ0)
  AMP + diphosphate = 5-phospho-alpha-D-ribose 1-diphosphate + adenine [RHEA:16609]
